# Pyrimidine metabolism - Mycolicibacterium smegmatis MC2 155
KEGG pathway msg00240
Organism: Mycolicibacterium smegmatis MC2 155 (Prokaryotes > Bacteria > Actinomycetota > Mycolicibacterium)
Derived from the reference map by orthology, which does not show that the pathway is active here.
Class: Metabolism > Nucleotide metabolism

Pyrimidine deoxyribonucleotide biosynthesis, UDP => dTTP (module M00938, complete in this genome)
(1) UDP => dUDP. dUDP + Thioredoxin disulfide + H2O <=> Thioredoxin + UDP (R02018, EC 1.17.4.1). Catalysed by ribonucleoside-diphosphate reductase alpha chain: nrdE (MSMEI_0990), nrdE (MSMEI_2241); ribonucleoside-diphosphate reductase beta chain: nrdB (MSMEI_0351), nrdF2 (MSMEI_1002), nrdF2 (MSMEI_2253).
(2) dUDP <=> dUTP. ATP + dUDP <=> ADP + dUTP (R02331, EC 2.7.4.6). Catalysed by nucleoside-diphosphate kinase: MSMEI_4510.
(3) dUTP => dUMP. dUTP + H2O <=> dUMP + Diphosphate (R02100, EC 3.6.1.23). Catalysed by dUTP diphosphatase: dut (MSMEI_2696).
(4) dUMP => dTMP. dUMP + 5,10-Methylenetetrahydrofolate <=> Dihydrofolate + dTMP (R02101, EC 2.1.1.45). Catalysed by thymidylate synthase: thyA (MSMEI_2606). Alternatively: 5,10-Methylenetetrahydrofolate + dUMP + NADPH + H+ <=> Tetrahydrofolate + dTMP + NADP+ (R06613, EC 2.1.1.148). Catalysed by thymidylate synthase (FAD): thyX (MSMEI_2618).
(5) dTMP => dTDP. ATP + dTMP <=> ADP + dTDP (R02094, EC 2.7.4.9). Catalysed by dTMP kinase: tmk (MSMEI_1834).
(6) dTDP <=> dTTP. ATP + dTDP <=> ADP + dTTP (R02093, EC 2.7.4.6). Catalysed by nucleoside-diphosphate kinase: MSMEI_4510.

Pyrimidine ribonucleotide biosynthesis, UMP => UDP/UTP,CDP/CTP (module M00052, complete in this genome)
(1) UMP <=> UDP. ATP + UMP <=> ADP + UDP (R00158, EC 2.7.4.22). Catalysed by uridylate kinase: pyrH (MSMEI_2480).
(2) UDP <=> UTP. ATP + UDP <=> ADP + UTP (R00156, EC 2.7.4.6). Catalysed by nucleoside-diphosphate kinase: MSMEI_4510.
(3) UTP => CTP. ATP + UTP + Ammonia <=> ADP + Orthophosphate + CTP (R00571, EC 6.3.4.2). Catalysed by CTP synthase: pyrG (MSMEI_3656). Alternatively: ATP + UTP + L-Glutamine + H2O <=> ADP + Orthophosphate + CTP + L-Glutamate (R00573, EC 6.3.4.2). Catalysed by CTP synthase: pyrG.
(4) CTP <=> CDP. ATP + CDP <=> ADP + CTP (R00570, EC 2.7.4.6). Catalysed by nucleoside-diphosphate kinase: MSMEI_4510.

Deoxyribonucleotide biosynthesis, ADP/GDP/CDP/UDP => dATP/dGTP/dCTP/dUTP (module M00053, complete in this genome)
(1) ADP => dADP. dADP + Thioredoxin disulfide + H2O <=> Thioredoxin + ADP (R02017, EC 1.17.4.1). Catalysed by ribonucleoside-diphosphate reductase alpha chain: nrdE; ribonucleoside-diphosphate reductase beta chain: nrdB, nrdF2.
(2) dADP => dATP. ATP + dADP <=> ADP + dATP (R01137, EC 2.7.4.6). Catalysed by nucleoside-diphosphate kinase: MSMEI_4510.
(3) New starting compound: GDP => dGDP. dGDP + Thioredoxin disulfide + H2O <=> GDP + Thioredoxin (R02019, EC 1.17.4.1). Catalysed by ribonucleoside-diphosphate reductase alpha chain: nrdE; ribonucleoside-diphosphate reductase beta chain: nrdB, nrdF2.
(4) dGDP => dGTP. ATP + dGDP <=> ADP + dGTP (R01857, EC 2.7.4.6). Catalysed by nucleoside-diphosphate kinase: MSMEI_4510.
(5) New starting compound: CDP => dCDP. dCDP + Thioredoxin disulfide + H2O <=> Thioredoxin + CDP (R02024, EC 1.17.4.1). Catalysed by ribonucleoside-diphosphate reductase alpha chain: nrdE; ribonucleoside-diphosphate reductase beta chain: nrdB, nrdF2.
(6) dCDP <=> dCTP. ATP + dCDP <=> ADP + dCTP (R02326, EC 2.7.4.6). Catalysed by nucleoside-diphosphate kinase: MSMEI_4510.
(7) New starting compound: UDP => dUDP. Reaction R02018 (nrdE, nrdB, nrdF2), as in step 1 of module M00938.
(8) dUDP <=> dUTP. Reaction R02331 (MSMEI_4510), as in step 2 of module M00938.

De novo pyrimidine biosynthesis, glutamine (+ PRPP) => UMP (module M00051, partly present)
(1) L-Glutamine => Carbamoyl phosphate. 2 ATP + L-Glutamine + HCO3- + H2O <=> 2 ADP + Orthophosphate + L-Glutamate + Carbamoyl phosphate (R00575, EC 6.3.5.5). Catalysed by carbamoyl-phosphate synthase large subunit: carB (MSMEI_2973); carbamoyl-phosphate synthase small subunit: carA (MSMEI_2972).
(2) Carbamoyl phosphate => N-Carbamoyl-L-aspartate. Carbamoyl phosphate + L-Aspartate <=> Orthophosphate + N-Carbamoyl-L-aspartate (R01397, EC 2.1.3.2). Catalysed by aspartate carbamoyltransferase catalytic subunit: pyrB (MSMEI_2969).
(3) N-Carbamoyl-L-aspartate <=> (S)-Dihydroorotate. (S)-Dihydroorotate + H2O <=> N-Carbamoyl-L-aspartate (R01993, EC 3.5.2.3). Catalysed by dihydroorotase: pyrC (MSMEI_2970).
(4) (S)-Dihydroorotate <=> Orotate. (S)-Dihydroorotate + Quinone <=> Orotate + Hydroquinone (R01868, EC 1.3.5.2). Catalysed by dihydroorotate dehydrogenase: pyrD (MSMEI_4100).
(5) Orotate + 5-Phospho-alpha-D-ribose 1-diphosphate <=> Orotidine 5'-phosphate. Orotidine 5'-phosphate + Diphosphate <=> Orotate + 5-Phospho-alpha-D-ribose 1-diphosphate (R01870, EC 2.4.2.10). Catalysed by orotate phosphoribosyltransferase: MSMEI_6346.
(6) Orotidine 5'-phosphate => UMP. Orotidine 5'-phosphate <=> UMP + CO2 (R00965, EC 4.1.1.23). Catalysed by orotidine-5'-phosphate decarboxylase: pyrF (MSMEI_2974).

Pyrimidine degradation, uracil => beta-alanine, thymine => 3-aminoisobutanoate (module M00046, partly present)
(1) Uracil <=> 5,6-Dihydrouracil. Reaction R00978 or R00977. No gene is listed for this step.
(2) 5,6-Dihydrouracil <=> 3-Ureidopropionate. 5,6-Dihydrouracil + H2O <=> 3-Ureidopropionate (R02269, EC 3.5.2.2). Catalysed by dihydropyrimidinase: MSMEI_3472, MSMEI_3904, MSMEI_3919.
(3) 3-Ureidopropionate => beta-Alanine. 3-Ureidopropionate + H2O <=> beta-Alanine + CO2 + Ammonia (R00905, EC 3.5.1.6). Catalysed by beta-ureidopropionase: MSMEI_3474; beta-ureidopropionase / N-carbamoyl-L-amino-acid hydrolase: MSMEI_0800, MSMEI_1149, MSMEI_3903, MSMEI_3921.
(4) New starting compound: Thymine <=> (R)-5,6-Dihydrothymine. Reaction R01415 or R11026. No gene is listed for this step.
(5) (R)-5,6-Dihydrothymine <=> (R)-3-Ureidoisobutyrate. (R)-5,6-Dihydrothymine + H2O <=> (R)-3-Ureidoisobutyrate (R03055, EC 3.5.2.2). Catalysed by dihydropyrimidinase: MSMEI_3472, MSMEI_3904, MSMEI_3919.
(6) (R)-3-Ureidoisobutyrate => (R)-3-Amino-2-methylpropanoate. (R)-3-Ureidoisobutyrate + H2O <=> (R)-3-Amino-2-methylpropanoate + CO2 + Ammonia (R04666, EC 3.5.1.6). Catalysed by beta-ureidopropionase: MSMEI_3474; beta-ureidopropionase / N-carbamoyl-L-amino-acid hydrolase: MSMEI_0800, MSMEI_1149, MSMEI_3903, MSMEI_3921.

Further reactions
  3-Oxopropanoate => 3-Hydroxypropanoate. 3-Hydroxypropanoate + NADP+ <=> 3-Oxopropanoate + NADPH + H+ (R09289, EC 1.1.1.-). Catalysed by 3-hydroxypropanoate dehydrogenase: MSMEI_3945.
  Uracil => UMP. UMP + Diphosphate <=> Uracil + 5-Phospho-alpha-D-ribose 1-diphosphate (R00966, EC 2.4.2.9). Catalysed by uracil phosphoribosyltransferase: upp (MSMEI_1654), MSMEI_3392; pyrimidine operon attenuation protein / uracil phosphoribosyltransferase: pyrR (MSMEI_2968).
  UMP => Uridine. UMP + H2O <=> Uridine + Orthophosphate (R00963, EC 3.1.3.5). Catalysed by 5'-nucleotidase: MSMEI_2389; 5'/3'-nucleotidase: MSMEI_6639.
  dUMP => dUDP. ATP + dUMP <=> ADP + dUDP (R02098, EC 2.7.4.9). Catalysed by dTMP kinase: tmk.
  dUMP => Deoxyuridine. dUMP + H2O <=> Deoxyuridine + Orthophosphate (R02102, EC 3.1.3.5). Catalysed by 5'-nucleotidase: MSMEI_2389; 5'/3'-nucleotidase: MSMEI_6639.
  Deoxyuridine <=> Uracil. Deoxyuridine + Orthophosphate <=> Uracil + 2-Deoxy-D-ribose 1-phosphate (R02484, EC 2.4.2.4). Catalysed by thymidine phosphorylase: deoA (MSMEI_1634).
  dTMP => Thymidine. dTMP + H2O <=> Thymidine + Orthophosphate (R01569, EC 3.1.3.5). Catalysed by 5'-nucleotidase: MSMEI_2389; 5'/3'-nucleotidase: MSMEI_6639.
  Thymidine <=> Thymine + 2-Deoxy-D-ribose 1-phosphate. Thymidine + Orthophosphate <=> Thymine + 2-Deoxy-D-ribose 1-phosphate (R01570, EC 2.4.2.4). Catalysed by thymidine phosphorylase: deoA.
  dTTP => dTMP. dTTP + H2O <=> dTMP + Diphosphate (R11323, EC 3.6.1.9, 3.6.1.-). Catalysed by nucleoside triphosphate diphosphatase: MSMEI_5273; nucleoside triphosphate pyrophosphatase: MSMEI_1767.
  UTP => UMP. UTP + H2O <=> UMP + Diphosphate (R00662, EC 3.6.1.9, 3.6.1.-). Catalysed by nucleoside triphosphate diphosphatase: MSMEI_5273; nucleoside triphosphate pyrophosphatase: MSMEI_1767.
  CTP => CMP. CTP + H2O <=> CMP + Diphosphate (R00515, EC 3.6.1.9, 3.6.1.-). Catalysed by nucleoside triphosphate diphosphatase: MSMEI_5273; nucleoside triphosphate pyrophosphatase: MSMEI_1767.
  Cytosine => Uracil. Cytosine + H2O <=> Uracil + Ammonia (R00974, EC 3.5.4.1). Catalysed by cytosine/creatinine deaminase: MSMEI_4569.
  CMP => Cytidine. CMP + H2O <=> Cytidine + Orthophosphate (R00511, EC 3.1.3.5). Catalysed by 5'-nucleotidase: MSMEI_2389; 5'/3'-nucleotidase: MSMEI_6639.
  CMP <=> CDP. ATP + CMP <=> ADP + CDP (R00512, EC 2.7.4.25). Catalysed by CMP/dCMP kinase: cmk (MSMEI_3649).
  dCMP => Deoxycytidine. dCMP + H2O <=> Deoxycytidine + Orthophosphate (R01664, EC 3.1.3.5). Catalysed by 5'-nucleotidase: MSMEI_2389; 5'/3'-nucleotidase: MSMEI_6639.
  dCMP <=> dCDP. ATP + dCMP <=> ADP + dCDP (R01665, EC 2.7.4.25). Catalysed by CMP/dCMP kinase: cmk.
  2'-Deoxy-5-hydroxymethylcytidine-5'-diphosphate => 2'-Deoxy-5-hydroxymethylcytidine-5'-triphosphate. 2'-Deoxy-5-hydroxymethylcytidine-5'-diphosphate + ATP <=> 2'-Deoxy-5-hydroxymethylcytidine-5'-triphosphate + ADP (R00139, EC 2.7.4.6). Catalysed by nucleoside-diphosphate kinase: MSMEI_4510.
  Deoxycytidine => Deoxyuridine. Deoxycytidine + H2O <=> Deoxyuridine + Ammonia (R02485, EC 3.5.4.5). Catalysed by cytidine deaminase: cdd (MSMEI_1633).
  dCTP => dUTP. dCTP + H2O <=> dUTP + Ammonia (R02325, EC 3.5.4.13). Catalysed by dCTP deaminase: dcd (MSMEI_0661).
  Cytidine => Uridine. Cytidine + H2O <=> Uridine + Ammonia (R01878, EC 3.5.4.5). Catalysed by cytidine deaminase: cdd.
  5-Methylcytosine => Thymine. 5-Methylcytosine + H2O <=> Thymine + Ammonia (R01411, EC 3.5.4.1). Catalysed by cytosine/creatinine deaminase: MSMEI_4569.
  3'-UMP => Uridine. 3'-UMP + H2O <=> Uridine + Orthophosphate (R01877, EC 3.1.3.6). Catalysed by 5'/3'-nucleotidase: MSMEI_6639.
  3'-CMP => Cytidine. 3'-CMP + H2O <=> Cytidine + Orthophosphate (R02370, EC 3.1.3.6). Catalysed by 5'/3'-nucleotidase: MSMEI_6639.

Modules complete in this genome
  Pyrimidine ribonucleotide biosynthesis, UMP => UDP/UTP,CDP/CTP (M00052)
  Deoxyribonucleotide biosynthesis, ADP/GDP/CDP/UDP => dATP/dGTP/dCTP/dUTP (M00053)
  Pyrimidine deoxyribonucleotide biosynthesis, UDP => dTTP (M00938)
